GDP-L-fucose biosynthesis via de novo pathway in Paracoccus onubensis

Class: Nucleotide-sugar biosynthesis. Proteins placed by automatic annotation (unreviewed entries).

Sub-pathway: GDP-L-fucose from GDP-alpha-D-mannose
Step 2 of 2: GDP-L-fucose synthase (EC 1.1.1.271). Genes: fcl (D3P04_02190, A0A418T8B6)
  GDP-beta-L-fucose + NADP(+) = GDP-4-dehydro-alpha-D-rhamnose + NADPH + H(+) [RHEA:18885]
